7,8-dihydroneopterin triphosphate biosynthesis in Scyliorhinus torazame

Class: Cofactor biosynthesis. Proteins placed by automatic annotation (unreviewed entries).

Sub-pathway: 7,8-dihydroneopterin triphosphate from GTP
Step 1 of 1: GTP cyclohydrolase I (EC 3.5.4.16). Genes: scyTo_0006785 (A0A401PJZ7), scyTo_0017061 (A0A401Q3R4)
  GTP + H2O = 7,8-dihydroneopterin 3'-triphosphate + formate + H(+) [RHEA:17473]
